A KEGG organism pathway
Organism: Metabacillus rhizosphaerae (Prokaryotes > Bacteria > Bacilli > Metabacillus)
The steps and any description are KEGG's general ones. This genome's genes are matched to them by orthology.

Reaction sequence 1
Step 1: Acetyl-[acyl-carrier protein] + Malonyl-[acyl-carrier protein] => Acetoacetyl-[acp]. Acetyl-[acyl-carrier protein] + Malonyl-[acyl-carrier protein] <=> Acetoacetyl-[acp] + CO2 + Acyl-carrier protein (R04355, EC 2.3.1.179). Catalysed by 3-oxoacyl-[acyl-carrier-protein] synthase II: fabF (WCV66_15105), fabF (WCV66_17830), fabF (WCV66_25870).
Step 2: Acetoacetyl-[acp] <=> (3R)-3-Hydroxybutanoyl-[acyl-carrier protein]. (3R)-3-Hydroxybutanoyl-[acyl-carrier protein] + NADP+ <=> Acetoacetyl-[acp] + NADPH + H+ (R04533, EC 1.1.1.100). Catalysed by 3-oxoacyl-[acyl-carrier protein] reductase: WCV66_10605, WCV66_16970, WCV66_19470, fabG (WCV66_19970), WCV66_21250, WCV66_23320.
Step 3: (3R)-3-Hydroxybutanoyl-[acyl-carrier protein] <=> But-2-enoyl-[acyl-carrier protein]. (3R)-3-Hydroxybutanoyl-[acyl-carrier protein] <=> But-2-enoyl-[acyl-carrier protein] + H2O (R04428, EC 4.2.1.59). Catalysed by 3-hydroxyacyl-[acyl-carrier-protein] dehydratase: fabZ (WCV66_04960), WCV66_12865.
Step 4: But-2-enoyl-[acyl-carrier protein] <=> Butyryl-[acp]. Butyryl-[acp] + NAD+ <=> But-2-enoyl-[acyl-carrier protein] + NADH + H+ (R04429, EC 1.3.1.9). Catalysed by enoyl-[acyl-carrier protein] reductase I: fabI (WCV66_25675). Alternatively: Butyryl-[acp] + NADP+ <=> But-2-enoyl-[acyl-carrier protein] + NADPH + H+ (R04430, EC 1.3.1.10, 1.3.1.104). Catalysed by enoyl-[acyl-carrier protein] reductase I: fabI; enoyl-[acyl-carrier protein] reductase III: fabL (WCV66_00635).
Step 5: Butyryl-[acp] + Malonyl-[acyl-carrier protein] => 3-Oxohexanoyl-[acp]. Butyryl-[acp] + Malonyl-[acyl-carrier protein] <=> 3-Oxohexanoyl-[acp] + CO2 + Acyl-carrier protein (R04952, EC 2.3.1.179). Catalysed by 3-oxoacyl-[acyl-carrier-protein] synthase II: fabF.
Step 6: 3-Oxohexanoyl-[acp] <=> (3R)-3-Hydroxyhexanoyl-[acyl-carrier protein]. (3R)-3-Hydroxyhexanoyl-[acyl-carrier protein] + NADP+ <=> 3-Oxohexanoyl-[acp] + NADPH + H+ (R04953, EC 1.1.1.100). Catalysed by 3-oxoacyl-[acyl-carrier protein] reductase: WCV66_10605, WCV66_16970, WCV66_19470, fabG, WCV66_21250, WCV66_23320.
Step 7: (3R)-3-Hydroxyhexanoyl-[acyl-carrier protein] <=> trans-Hex-2-enoyl-[acp]. (3R)-3-Hydroxyhexanoyl-[acyl-carrier protein] <=> trans-Hex-2-enoyl-[acp] + H2O (R04954, EC 4.2.1.59). Catalysed by 3-hydroxyacyl-[acyl-carrier-protein] dehydratase: fabZ, WCV66_12865.
Step 8: trans-Hex-2-enoyl-[acp] <=> Hexanoyl-[acp]. Hexanoyl-[acp] + NAD+ <=> trans-Hex-2-enoyl-[acp] + NADH + H+ (R04955, EC 1.3.1.9). Catalysed by enoyl-[acyl-carrier protein] reductase I: fabI. Alternatively: Hexanoyl-[acp] + NADP+ <=> trans-Hex-2-enoyl-[acp] + NADPH + H+ (R04956, EC 1.3.1.10, 1.3.1.104). Catalysed by enoyl-[acyl-carrier protein] reductase I: fabI; enoyl-[acyl-carrier protein] reductase III: fabL.
Step 9: Hexanoyl-[acp] + Malonyl-[acyl-carrier protein] => 3-Oxooctanoyl-[acp]. Hexanoyl-[acp] + Malonyl-[acyl-carrier protein] <=> 3-Oxooctanoyl-[acp] + CO2 + Acyl-carrier protein (R04957, EC 2.3.1.179). Catalysed by 3-oxoacyl-[acyl-carrier-protein] synthase II: fabF.
Step 10: 3-Oxooctanoyl-[acp] <=> (3R)-3-Hydroxyoctanoyl-[acyl-carrier protein]. (3R)-3-Hydroxyoctanoyl-[acyl-carrier protein] + NADP+ <=> 3-Oxooctanoyl-[acp] + NADPH + H+ (R04536, EC 1.1.1.100). Catalysed by 3-oxoacyl-[acyl-carrier protein] reductase: WCV66_10605, WCV66_16970, WCV66_19470, fabG, WCV66_21250, WCV66_23320.
Step 11: (3R)-3-Hydroxyoctanoyl-[acyl-carrier protein] <=> trans-Oct-2-enoyl-[acp]. (3R)-3-Hydroxyoctanoyl-[acyl-carrier protein] <=> trans-Oct-2-enoyl-[acp] + H2O (R04537, EC 4.2.1.59). Catalysed by 3-hydroxyacyl-[acyl-carrier-protein] dehydratase: fabZ, WCV66_12865.
Step 12: trans-Oct-2-enoyl-[acp] <=> Octanoyl-[acp]. Octanoyl-[acp] + NAD+ <=> trans-Oct-2-enoyl-[acp] + NADH + H+ (R04958, EC 1.3.1.9). Catalysed by enoyl-[acyl-carrier protein] reductase I: fabI. Alternatively: Octanoyl-[acp] + NADP+ <=> trans-Oct-2-enoyl-[acp] + NADPH + H+ (R04959, EC 1.3.1.10, 1.3.1.104). Catalysed by enoyl-[acyl-carrier protein] reductase I: fabI; enoyl-[acyl-carrier protein] reductase III: fabL.
Step 13: Octanoyl-[acp] + Malonyl-[acyl-carrier protein] => 3-Oxodecanoyl-[acp]. Octanoyl-[acp] + Malonyl-[acyl-carrier protein] <=> 3-Oxodecanoyl-[acp] + CO2 + Acyl-carrier protein (R04960, EC 2.3.1.179). Catalysed by 3-oxoacyl-[acyl-carrier-protein] synthase II: fabF.
Step 14: 3-Oxodecanoyl-[acp] <=> (3R)-3-Hydroxydecanoyl-[acyl-carrier protein]. (3R)-3-Hydroxydecanoyl-[acyl-carrier protein] + NADP+ <=> 3-Oxodecanoyl-[acp] + NADPH (R04534, EC 1.1.1.100). Catalysed by 3-oxoacyl-[acyl-carrier protein] reductase: WCV66_10605, WCV66_16970, WCV66_19470, fabG, WCV66_21250, WCV66_23320.
Step 15: (3R)-3-Hydroxydecanoyl-[acyl-carrier protein] <=> trans-Dec-2-enoyl-[acp]. (3R)-3-Hydroxydecanoyl-[acyl-carrier protein] <=> trans-Dec-2-enoyl-[acp] + H2O (R04535, EC 4.2.1.59). Catalysed by 3-hydroxyacyl-[acyl-carrier-protein] dehydratase: fabZ, WCV66_12865.
Step 16: trans-Dec-2-enoyl-[acp] <=> Decanoyl-[acp]. Decanoyl-[acp] + NAD+ <=> trans-Dec-2-enoyl-[acp] + NADH + H+ (R04961, EC 1.3.1.9). Catalysed by enoyl-[acyl-carrier protein] reductase I: fabI. Alternatively: Decanoyl-[acp] + NADP+ <=> trans-Dec-2-enoyl-[acp] + NADPH + H+ (R04962, EC 1.3.1.10, 1.3.1.104). Catalysed by enoyl-[acyl-carrier protein] reductase I: fabI; enoyl-[acyl-carrier protein] reductase III: fabL.
Step 17: Decanoyl-[acp] + Malonyl-[acyl-carrier protein] => 3-Oxododecanoyl-[acp]. Decanoyl-[acp] + Malonyl-[acyl-carrier protein] <=> 3-Oxododecanoyl-[acp] + CO2 + Acyl-carrier protein (R04963, EC 2.3.1.179). Catalysed by 3-oxoacyl-[acyl-carrier-protein] synthase II: fabF.
Step 18: 3-Oxododecanoyl-[acp] <=> (3R)-3-Hydroxydodecanoyl-[acyl-carrier protein]. (3R)-3-Hydroxydodecanoyl-[acyl-carrier protein] + NADP+ <=> 3-Oxododecanoyl-[acp] + NADPH + H+ (R04964, EC 1.1.1.100). Catalysed by 3-oxoacyl-[acyl-carrier protein] reductase: WCV66_10605, WCV66_16970, WCV66_19470, fabG, WCV66_21250, WCV66_23320.
Step 19: (3R)-3-Hydroxydodecanoyl-[acyl-carrier protein] <=> trans-Dodec-2-enoyl-[acp]. (3R)-3-Hydroxydodecanoyl-[acyl-carrier protein] <=> trans-Dodec-2-enoyl-[acp] + H2O (R04965, EC 4.2.1.59). Catalysed by 3-hydroxyacyl-[acyl-carrier-protein] dehydratase: fabZ, WCV66_12865.
Step 20: trans-Dodec-2-enoyl-[acp] <=> Dodecanoyl-[acyl-carrier protein]. Dodecanoyl-[acyl-carrier protein] + NAD+ <=> trans-Dodec-2-enoyl-[acp] + NADH + H+ (R04724, EC 1.3.1.9). Catalysed by enoyl-[acyl-carrier protein] reductase I: fabI. Alternatively: Dodecanoyl-[acyl-carrier protein] + NADP+ <=> trans-Dodec-2-enoyl-[acp] + NADPH + H+ (R04725, EC 1.3.1.10, 1.3.1.104). Catalysed by enoyl-[acyl-carrier protein] reductase I: fabI; enoyl-[acyl-carrier protein] reductase III: fabL.
Step 21: Dodecanoyl-[acyl-carrier protein] + Malonyl-[acyl-carrier protein] => 3-Oxotetradecanoyl-[acp]. Dodecanoyl-[acyl-carrier protein] + Malonyl-[acyl-carrier protein] <=> 3-Oxotetradecanoyl-[acp] + CO2 + Acyl-carrier protein (R04726, EC 2.3.1.179). Catalysed by 3-oxoacyl-[acyl-carrier-protein] synthase II: fabF.
Step 22: 3-Oxotetradecanoyl-[acp] <=> (3R)-3-Hydroxytetradecanoyl-[acyl-carrier protein]. (3R)-3-Hydroxytetradecanoyl-[acyl-carrier protein] + NADP+ <=> 3-Oxotetradecanoyl-[acp] + NADPH + H+ (R04566, EC 1.1.1.100). Catalysed by 3-oxoacyl-[acyl-carrier protein] reductase: WCV66_10605, WCV66_16970, WCV66_19470, fabG, WCV66_21250, WCV66_23320.
Step 23: (3R)-3-Hydroxytetradecanoyl-[acyl-carrier protein] <=> trans-Tetradec-2-enoyl-[acp]. (3R)-3-Hydroxytetradecanoyl-[acyl-carrier protein] <=> trans-Tetradec-2-enoyl-[acp] + H2O (R04568, EC 4.2.1.59). Catalysed by 3-hydroxyacyl-[acyl-carrier-protein] dehydratase: fabZ, WCV66_12865.
Step 24: trans-Tetradec-2-enoyl-[acp] <=> Tetradecanoyl-[acp]. Tetradecanoyl-[acp] + NAD+ <=> trans-Tetradec-2-enoyl-[acp] + NADH + H+ (R04966, EC 1.3.1.9). Catalysed by enoyl-[acyl-carrier protein] reductase I: fabI. Alternatively: Tetradecanoyl-[acp] + NADP+ <=> trans-Tetradec-2-enoyl-[acp] + NADPH + H+ (R04967, EC 1.3.1.10, 1.3.1.104). Catalysed by enoyl-[acyl-carrier protein] reductase I: fabI; enoyl-[acyl-carrier protein] reductase III: fabL.
Step 25: Tetradecanoyl-[acp] + Malonyl-[acyl-carrier protein] => 3-Oxohexadecanoyl-[acp]. Tetradecanoyl-[acp] + Malonyl-[acyl-carrier protein] <=> 3-Oxohexadecanoyl-[acp] + CO2 + Acyl-carrier protein (R04968, EC 2.3.1.179). Catalysed by 3-oxoacyl-[acyl-carrier-protein] synthase II: fabF.
Step 26: 3-Oxohexadecanoyl-[acp] <=> (3R)-3-Hydroxypalmitoyl-[acyl-carrier protein]. (3R)-3-Hydroxypalmitoyl-[acyl-carrier protein] + NADP+ <=> 3-Oxohexadecanoyl-[acp] + NADPH + H+ (R04543, EC 1.1.1.100). Catalysed by 3-oxoacyl-[acyl-carrier protein] reductase: WCV66_10605, WCV66_16970, WCV66_19470, fabG, WCV66_21250, WCV66_23320.
Step 27: (3R)-3-Hydroxypalmitoyl-[acyl-carrier protein] <=> trans-Hexadec-2-enoyl-[acp]. (3R)-3-Hydroxypalmitoyl-[acyl-carrier protein] <=> trans-Hexadec-2-enoyl-[acp] + H2O (R04544, EC 4.2.1.59). Catalysed by 3-hydroxyacyl-[acyl-carrier-protein] dehydratase: fabZ, WCV66_12865.
Step 28: trans-Hexadec-2-enoyl-[acp] <=> Hexadecanoyl-[acp]. Hexadecanoyl-[acp] + NAD+ <=> trans-Hexadec-2-enoyl-[acp] + NADH + H+ (R04969, EC 1.3.1.9). Catalysed by enoyl-[acyl-carrier protein] reductase I: fabI. Alternatively: Hexadecanoyl-[acp] + NADP+ <=> trans-Hexadec-2-enoyl-[acp] + NADPH + H+ (R04970, EC 1.3.1.10, 1.3.1.104). Catalysed by enoyl-[acyl-carrier protein] reductase I: fabI; enoyl-[acyl-carrier protein] reductase III: fabL.

Reaction sequence 2 (genes listed for only part of it)
Step 1: Acetyl-CoA <=> Malonyl-CoA. ATP + Acetyl-CoA + HCO3- <=> ADP + Orthophosphate + Malonyl-CoA (R00742, EC 6.4.1.2). Catalysed by acetyl-CoA carboxylase, biotin carboxylase subunit: accC (WCV66_12515), WCV66_15400; acetyl-CoA carboxylase carboxyl transferase subunit alpha: accA (WCV66_10675); acetyl-CoA carboxylase carboxyl transferase subunit beta: accD (WCV66_10670); acetyl-CoA carboxylase biotin carboxyl carrier protein: accB (WCV66_12510), WCV66_15370.
Step 2: Malonyl-CoA => Malonyl-[acyl-carrier protein]. Malonyl-CoA + Acyl-carrier protein <=> CoA + Malonyl-[acyl-carrier protein] (R01626, EC 2.3.1.39). Catalysed by [acyl-carrier-protein] S-malonyltransferase: fabD (WCV66_19975).
Step 3: From the substrate of step 1: Acetyl-CoA => Acetyl-[acyl-carrier protein]. Reaction R01624. No gene is listed for this step.
Step 4: Acetyl-[acyl-carrier protein] + Malonyl-[acyl-carrier protein] => Acetoacetyl-[acp]. Reaction R04355 (fabF), as in step 1 of reaction sequence 1.
* Alternative to steps 3-4: Acetyl-CoA + Malonyl-[acyl-carrier protein] => Acetoacetyl-[acp]. Acetyl-CoA + Malonyl-[acyl-carrier protein] <=> Acetoacetyl-[acp] + CoA + CO2 (R10707, EC 2.3.1.180). Catalysed by 3-oxoacyl-[acyl-carrier-protein] synthase III: WCV66_12685, WCV66_19080, WCV66_25875.

Further reactions
* Hexadecanoic acid => Palmitoyl-CoA. ATP + Hexadecanoic acid + CoA <=> AMP + Palmitoyl-CoA + Diphosphate (R01280, EC 6.2.1.3). Catalysed by long-chain-fatty-acid---CoA ligase: WCV66_10895, WCV66_21230, WCV66_26325.
* Acyl-[acyl-carrier protein] + Malonyl-[acyl-carrier protein] => 3-Oxoacyl-[acyl-carrier protein]. Acyl-[acyl-carrier protein] + Malonyl-[acyl-carrier protein] <=> 3-Oxoacyl-[acyl-carrier protein] + CO2 + Acyl-carrier protein (R02768, EC 2.3.1.179). Catalysed by 3-oxoacyl-[acyl-carrier-protein] synthase II: fabF.
* 3-Oxoacyl-[acyl-carrier protein] <=> (3R)-3-Hydroxyacyl-[acyl-carrier protein]. (3R)-3-Hydroxyacyl-[acyl-carrier protein] + NADP+ <=> 3-Oxoacyl-[acyl-carrier protein] + NADPH + H+ (R02767, EC 1.1.1.100). Catalysed by 3-oxoacyl-[acyl-carrier protein] reductase: WCV66_10605, WCV66_16970, WCV66_19470, fabG, WCV66_21250, WCV66_23320.
* (3R)-3-Hydroxyacyl-[acyl-carrier protein] <=> trans-2,3-Dehydroacyl-[acyl-carrier protein]. (3R)-3-Hydroxyacyl-[acyl-carrier protein] <=> trans-2,3-Dehydroacyl-[acyl-carrier protein] + H2O (R10208, EC 4.2.1.59). Catalysed by 3-hydroxyacyl-[acyl-carrier-protein] dehydratase: fabZ, WCV66_12865.
* trans-2,3-Dehydroacyl-[acyl-carrier protein] <=> Acyl-[acyl-carrier protein]. Acyl-[acyl-carrier protein] + NAD+ <=> trans-2,3-Dehydroacyl-[acyl-carrier protein] + NADH + H+ (R01403, EC 1.3.1.9). Catalysed by enoyl-[acyl-carrier protein] reductase I: fabI.
* trans-2,3-Dehydroacyl-[acyl-carrier protein] <=> Acyl-[acyl-carrier protein]. Acyl-[acyl-carrier protein] + NADP+ <=> trans-2,3-Dehydroacyl-[acyl-carrier protein] + NADPH + H+ (R01404, EC 1.3.1.10, 1.3.1.104). Catalysed by enoyl-[acyl-carrier protein] reductase I: fabI; enoyl-[acyl-carrier protein] reductase III: fabL.
* Hexadecanoyl-[acp] + Malonyl-[acyl-carrier protein] => 3-Oxostearoyl-[acp]. Hexadecanoyl-[acp] + Malonyl-[acyl-carrier protein] <=> 3-Oxostearoyl-[acp] + Acyl-carrier protein + CO2 (R07762, EC 2.3.1.179). Catalysed by 3-oxoacyl-[acyl-carrier-protein] synthase II: fabF.
* 3-Oxostearoyl-[acp] <=> (3R)-3-Hydroxyoctadecanoyl-[acyl-carrier protein]. 3-Oxostearoyl-[acp] + NADPH + H+ <=> (3R)-3-Hydroxyoctadecanoyl-[acyl-carrier protein] + NADP+ (R07763, EC 1.1.1.100). Catalysed by 3-oxoacyl-[acyl-carrier protein] reductase: WCV66_10605, WCV66_16970, WCV66_19470, fabG, WCV66_21250, WCV66_23320.
* (3R)-3-Hydroxyoctadecanoyl-[acyl-carrier protein] <=> (2E)-Octadecenoyl-[acp]. (3R)-3-Hydroxyoctadecanoyl-[acyl-carrier protein] <=> (2E)-Octadecenoyl-[acp] + H2O (R07764, EC 2.3.1.-, 4.2.1.-). Catalysed by 3-hydroxyacyl-[acyl-carrier-protein] dehydratase: fabZ, WCV66_12865.
* (2E)-Octadecenoyl-[acp] <=> Octadecanoyl-[acyl-carrier protein]. (2E)-Octadecenoyl-[acp] + NADH + H+ <=> Octadecanoyl-[acyl-carrier protein] + NAD+ (R07765, EC 1.3.1.9). Catalysed by enoyl-[acyl-carrier protein] reductase I: fabI.
* Long-chain fatty acid => Long-chain acyl-CoA. ATP + Long-chain fatty acid + CoA <=> AMP + Diphosphate + Long-chain acyl-CoA (R00390, EC 6.2.1.3). Catalysed by long-chain-fatty-acid---CoA ligase: WCV66_10895, WCV66_21230, WCV66_26325.

Other genes on the map
* acpP (WCV66_19965): (GenBank) acyl carrier protein [K02078]

The pathway described above: Fatty acid biosynthesis - Metabacillus rhizosphaerae
KEGG pathway mrl00061
Class: Metabolism > Lipid metabolism

Modules complete in this genome
* beta-Oxidation, acyl-CoA synthesis (M00086)
* Fatty acid biosynthesis, initiation (M00082)
* Fatty acid biosynthesis, elongation (M00083)
